Organism: Aquisalimonas asiatica. Proteins placed by automatic annotation (unreviewed entries).

Sub-pathway: FMN from riboflavin (ATP route)
Step 1 of 1: riboflavin kinase (EC 2.7.1.26); FAD synthase (EC 2.7.7.2). Genes: SAMN04488052_102439 (A0A1H8S2W9)
  riboflavin + ATP = FMN + ADP + H(+) [RHEA:14357]
  FMN + ATP + H(+) = FAD + diphosphate [RHEA:17237]

Pathway: FMN biosynthesis (cofactor biosynthesis) in Aquisalimonas asiatica.
